L-proline biosynthesis in Cryptosporidium parvum Iowa II

Class: Amino-acid biosynthesis. Proteins placed by automatic annotation (unreviewed entries).

Sub-pathway: L-glutamate 5-semialdehyde from L-glutamate
Step 2 of 2: glutamate-5-semialdehyde dehydrogenase (EC 1.2.1.41). Genes: cgd7_4940 (Q5CXU2)
  L-glutamate 5-semialdehyde + phosphate + NADP(+) = L-glutamyl 5-phosphate + NADPH + H(+) [RHEA:19541]
